Plant polysaccharide degradation in Microbacterium oleivorans NBRC 103075
Subsystem of AGORA2 Microbacterium oleivorans NBRC 103075, a genome-scale metabolic model of Microbacterium oleivorans NBRC 103075, version 2.01. It holds 6 reactions and 10 genes.
Reactions are grouped by the subsystem they have in other AGORA2 strains.

1. arabinotriose arabinosidase (ARABASE3e), EC 3.2.1.55
   Arabinotriose + 2 Water -> 3 L-arabinose  (extracellular)
   Genes: g.241914.CDS.1460 or g.241914.CDS.326

2. a-galactosidase (stachyose) (STYSGH), EC 3.2.1.22
   Water + Stachyose <-> D-Galactose + Raffinose  (cytoplasm)
   Genes: g.241914.CDS.1637 or g.241914.CDS.1333

3. Raffinose galactohydrolase (RAFGH), EC 3.2.1.22
   Water + Raffinose -> D-Galactose + Sucrose  (cytoplasm)
   Genes: g.241914.CDS.1637 or g.241914.CDS.1333

4. sucrose hydrolyzing enzyme (SUCR), EC 3.2.1.26
   Water + Sucrose -> D-Fructose + D-glucose  (cytoplasm)
   Genes: g.241914.CDS.161 or g.241914.CDS.45 or g.241914.CDS.1332

5. raffinose hydrolyzing enzyme (RAFH), EC 3.2.1.26
   Water + Raffinose -> D-Fructose + Melibiose  (cytoplasm)
   Genes: g.241914.CDS.634 or g.241914.CDS.1403 or g.241914.CDS.846

6. a-galactosidase (melibiose) (GALS3), EC 3.2.1.22
   Water + Melibiose -> D-Galactose + D-glucose  (cytoplasm)
   Genes: g.241914.CDS.1637 or g.241914.CDS.1333